L-proline biosynthesis in Marnyiella aurantia

Class: Amino-acid biosynthesis. Proteins placed by automatic annotation (unreviewed entries).

Other members. Genes: rocD (H2507_11300, A0A7D7LQ29)
